Organism: Sediminivirga luteola. Proteins placed by automatic annotation (unreviewed entries).

Other members. Genes: GCM10011333_28710 (A0A8J2U082), GCM10011333_13460 (A0A8J2XK95)

Pathway: phospholipid metabolism (lipid metabolism) in Sediminivirga luteola.
